KBase model GCF_000025325.1: Tyrosine metabolism
Organism: Haloterrigena turkmenica DSM 5511
3 reactions and 4 genes.
The model file names no subsystems; reactions are grouped by the subsystem or pathway that their identifiers have in BiGG, VMH, KEGG or MetaCyc, so a group may be only a fragment of its pathway.

1. rxn01203, EC 4.1.2.-
   2,4-Dihydroxyhept-2-enedioate => Pyruvate + 4-Oxobutanoate  (cytosol)
   Genes: HTUR_RS19855

2. 5-Oxopent-3-ene-1,2,5-tricarboxylate carboxy-lyase, EC 4.1.1.68
   H+ + 5-Carboxy-2-oxohept-3-enedioate => CO2 + 2-Hydroxyhepta-2,4-dienedioate  (cytosol)
   Genes: HTUR_RS22760 and HTUR_RS11300 and HTUR_RS14050

3. rxn02885, EC 5.3.2.M1, 5.3.3.-
   2-Hydroxyhepta-2,4-dienedioate => 2-Oxohept-3-enedioate  (cytosol)
   Genes: HTUR_RS22760 and HTUR_RS14050 and HTUR_RS11300

Genes: HTUR_RS22760, HTUR_RS14050, HTUR_RS11300, HTUR_RS19855